ngfr
Organism: Xenopus tropicalis

Ligands in cell-cell communication lists:
- bdnf: listed by ConnectomeDB2025; inferred from the human pair; PMID 15930396, 2157470
- ngf: listed by ConnectomeDB2025; inferred from the human pair; PMID 14985763, 2157470
- ntf3: listed by ConnectomeDB2025; inferred from the human pair; PMID 27434667
- ntf4: listed by ConnectomeDB2025; inferred from the human pair; PMID 7541633